EIF5A hypusination in Penicillium subrubescens

Class: Protein modification. Proteins placed by automatic annotation (unreviewed entries).

Member: deoxyhypusine monooxygenase (EC 1.14.99.29). Genes: LIA1 (PENSUB_5481, A0A1Q5UQX9)
  [eIF5A protein]-deoxyhypusine + AH2 + O2 = [eIF5A protein]-hypusine + A + H2O [RHEA:14101]
